# Neuroactive ligand signaling - Pimephales promelas (fathead minnow)
KEGG pathway pprm04082
Organism: Pimephales promelas (fathead minnow) (Eukaryotes > Animals > Fishes > Cypriniformes)
Derived from the reference map by orthology, which does not show that the pathway is active here.
Class: Environmental Information Processing > Signaling molecules and interaction

Neuroactive ligand signaling is a process where receptors and ligands on the cell membrane initiate intracellular signaling pathways. It plays a crucial role in the development of various brain disorders.

[Interactions and regulation (reference wiring, genes placed by orthology)]
L-Glutamate is linked to grm1b group (grm1b, grm1a, grm5b, grm5a), grm2b group (grm2b, grm2a, grm3, grm4, grm6a, grm6b, grm8a), grin3a group (grin3a, grin3bb, grin3ba, grin1b, grin1a, grin2ab, grin2aa, grin2ba, grin2bb, grin2cb, grin2ca, grin2da, grin2db), gria1a group (gria1a, gria1b, gria2b, gria2a, gria3a, gria3b, gria4a, gria4b), grik1a group (grik1a, grik1b, grik2, grik3, grik4, grik5, 120471029 [GRIK2], 120485639 [GRIK5], 120485653 [GRIK5]) and slc1a1 group (slc1a1, slc1a2a, slc1a2b, slc1a9, slc1a3b, slc1a3a, slc1a6, slc1a7b, slc1a8a, slc1a8b, slc1a7a) (relation type not given).
grm1b group activates gnaq and gnas.
gnaq activates plcb2 group (plcb2, plcb3, plcb1l, plcb1, plcb4a).
plcb2 group is linked to prkcaa group (prkcaa, prkcab, prkcba, prkcbb, prkcg) via Diacylglycerol.
gnas activates adcy1b group (adcy1b, adcy1a, adcy2b, adcy2a, adcy3a, adcy5, adcy6b, adcy6a, adcy7, adcy8, adcy9b, adcy9a, 120460244 [ADCY3], si:ch211-132f19.7, si:dkey-206f10.1).
adcy1b group is linked to prkacab group (prkacab, prkacbb, prkacba, 120491168 [PKA]) via 3',5'-Cyclic AMP.
grm2b group activates gnb5a group (gnb5a, gnb5b, gnai3, gnaia, gnai1, gnai2a, gnai2b, gnao1b, gnao1a, gnb1a, gnb1b, gnb2, gnb3a, gnb3b, gng3, gng4, gng5, gng10, gngt1, gngt2b, gngt2a, gng13a, gng13b, gng2, gng14, gng12a, gng12b, gnb4a, gnb4b, gng8, si:ch211-286b5.5, si:dkey-204f11.64).
gnb5a group inhibits adcy1a group (adcy1b, adcy1a, adcy2b, adcy2a, adcy3a, adcy5, adcy6b, adcy6a, adcy7, adcy8, adcy9b, adcy9a, gabrr2b, gabrr1, gabrr2a, gabrr3a, 120460244 [ADCY3], si:ch211-132f19.7, si:dkey-206f10.1, 120462450 [GABRR], 120474121 [GABRR], 120488257 [GABRR]).
Calcium cation/Sodium cation is linked to grin3a group (relation type not given).
Sodium cation is linked to gria1a group (relation type not given).
L-Adrenaline/L-Noradrenaline is linked to adra1d group (adra1d, adra1bb, adra1ba, adra1aa, adra1ab, 120491409 [ADRA1D]), adrb1/adrb2a/adrb2b, adra2a group (adra2a, adra2b, adra2da, adra2c, adra2db, 120488018 [ADRA2B]) and slc6a2 (relation type not given).
adra1d group activates gna11b/gna11a/gnaq.
gna11b/gna11a/gnaq activates plcb2 group.
adra2a group activates gnb5a group.
gnb5a group inhibits adcy1b group.
adrb1/adrb2a/adrb2b activates gnas.
L-Adrenaline/L-Noradrenaline is linked to slc18a2/slc18a1 (relation type not given).
Sodium cation/Calcium cation is linked to grik1a group (relation type not given).
L-Glutamate is linked to slc17a8 group (slc17a8, slc17a6a, slc17a6b, slc17a7b, slc17a7a, 120467186 [SLC17A6_7_8]) (relation type not given).
Histamine is linked to hrh1, hrh2a/hrh2b and hrh3/120461557 [HRH3] (relation type not given).
hrh3/120461557 [HRH3] activates gnb5a group.
hrh2a/hrh2b activates gnas.
hrh1 activates gna11b/gna11a/gnaq.
Histamine is linked to slc18a2/slc18a1 (relation type not given).
4-Aminobutanoate is linked to gabbr1a group (gabbr1a, gabbr1b, gabbr2, 120484718 [GABBR]), gabrr2b group (gabrr2b, gabrr1, gabrr2a, gabrr3a, gabra6a, gabra4, gabra2b, gabra2a, gabra1, gabra6b, gabra5, gabrb2a, gabrb1, gabrb2b, gabrb3, gabrd, gabrg1, gabrg2, gabrg3, gabrzb, gabrp, gabrz, gabrb4, 120462450 [GABRR], 120474121 [GABRR], 120488257 [GABRR], 120476503 [GABRA]) and slc6a1b group (slc6a1b, slc6a1l, slc6a1a, slc6a11b, slc6a13, slc6a22.2, slc6a22.1, 120473828 [SLC6A12], 120473848 [SLC6A12], 120473852 [SLC6A12], 120473875 [SLC6A12], 120473882 [SLC6A12], 120477182 [SLC6A13], 120490356 [SLC6A13]) (relation type not given).
gabbr1a group activates gnb5a group.
Glycine is linked to glra1 group (glra1, glrbb, glrba, glra3, 120493107 [GLRA3]) and slc6a5/slc6a9/120469872 [SLC6A5_9] (relation type not given).
Cl- is linked to glra1 group (relation type not given).
4-Aminobutanoate is linked to slc32a1/si:dkey-126h10.1 (relation type not given).
ATP/ADP/UTP is linked to p2ry1 group (p2ry1, p2ry2.3, p2ry2.1, p2ry4, p2ry6, p2ry11, 120459893 [P2RY1], si:dkey-78k11.9) (relation type not given).
p2ry1 group activates gna11b/gna11a/gnaq.
ATP is linked to p2ry11 (relation type not given).
p2ry11 activates gnas.
Acetylcholine is linked to chrm1a group (chrm1a, chrm1b, chrm3a, chrm3b, chrm5a, chrm5b, 120487381 [CHRM3], 120477877 [CHRM5]), chrm2b group (chrm2b, chrm2a, chrm4b, chrm4a) and chrna3 group (chrna3, chrna4b, chrna11, chrna7a, chrna8, chrnb5b, chrnb2, chrnb5a, chrnb4, chrna6, 120460396 [CHRNA7]) (relation type not given).
chrm2b group activates gnb5a group.
chrm1a group activates gna11b/gna11a/gnaq.
Glycine is linked to slc32a1/si:dkey-126h10.1 (relation type not given).
ADP/UDP-glucose is linked to p2ry13 group (p2ry13, p2ry12, gpr206, 120470508 [P2RY14]) (relation type not given).
p2ry13 group activates gnb5a group.
ATP is linked to p2rx2 group (p2rx2, p2rx1, p2rx3a, p2rx3b, p2rx4b, p2rx4a, p2rx5, p2rx8) (relation type not given).
ATP is linked to adora1b group (adora1b, adora3a.2, adora3a.1, 120464207 [ADORA1], 120493368 [ADORA1], 120480596 [ADORA3]) (relation type not given).
adora1b group activates gnas.
Adenosine is linked to adora2ab/adora2aa/adora2b (relation type not given).
adora2ab/adora2aa/adora2b activates gnb5a group.
Sodium cation/Calcium cation is linked to p2rx2 group (relation type not given).
ache/120471033 [ACHE] is linked to chata/chatb via Choline.
chata/chatb is linked to slc18a3a/slc18a3b via Acetylcholine.
Sodium cation/Calcium cation is linked to chrna3 group (relation type not given).
pomca/pomcb activates mc3r/mc4r.
mc3r/mc4r activates gnas.
ATP is linked to slc17a9b/slc17a9a (relation type not given).
Dopamine is linked to drd1a/drd1b, drd5a group (drd5a, drd7, drd6b, 120469091 [DRD5], 120481363 [DRD5]), drd2l group (drd2l, drd2b, drd2a, parietopsin, drd3, drd4-rs, drd4b) and slc6a3 (relation type not given).
drd1a/drd1b activates gnaq.
drd2l group activates gnb5a group.
gnb5a group inhibits adcy5.
drd5a group activates gnal/gnal2/gnas.
gnal/gnal2/gnas activates adcy5.
adcy5 is linked to prkacab group via 3',5'-Cyclic AMP.
Dopamine is linked to slc18a2/slc18a1 (relation type not given).
agrp inhibits mc3r/mc4r.
pomca/pomcb activates ogfrl1 group (ogfrl1, ogfr, oprd1a, oprd1b, oprk1, oprl1, oprm1, 120480499 [OGFR], 120462898 [OPRL1]).
ogfrl1 group activates gnb5a group.
pdyn activates ogfrl1 group.
penka activates ogfrl1 group.
pnoca/pnocb activates ogfrl1 group.
tac1/120471207 [TAC1] activates tacr1a/tacr1b.
tacr1a/tacr1b activates gna11b/gna11a/gnaq.
Serotonin is linked to htr2cl1 group (htr2cl1, htr2aa, htr2ab, htr2b), htr4 group (htr4, htr6, htr7a, htr7c, htr7b, htr7, 120460623 [HTR4], 120460632 [HTR4], si:dkey-247m21.3, 120488727 [HTR7]), htr1fb group (htr1fb, htr1e, htr1b, htr1d, htr1aa, htr1fa, htr1ab, htr5aa, htr5ab, 120461348 [HTR1], 120475496 [HTR1], 120491053 [HTR5]), 120460771 [HTR3] group (120460771 [HTR3], 120464461 [HTR3], 120474625 [HTR3], 120491736 [HTR3], 120491843 [HTR3], 120491846 [HTR3], 120494933 [HTR3]) and slc6a4b/slc6a4a (relation type not given).
htr1fb group activates gnb5a group.
htr4 group activates gnas.
htr2cl1 group activates gna11b/gna11a/gnaq.
tac1/120471207 [TAC1] activates tacr2.
tacr2 activates gna11b/gna11a/gnaq.
tac3a/tac3b activates tacr3l/tacr3a/120463313 [TACR3].
tacr3l/tacr3a/120463313 [TACR3] activates gna11b/gna11a/gnaq.
Sodium cation is linked to 120460771 [HTR3] group (relation type not given).
Serotonin is linked to slc18a2/slc18a1 (relation type not given).

[Genes]
chata (120479301): choline O-acetyltransferase [K00623; EC 2.3.1.6]
chatb (120487114): choline O-acetyltransferase [K00623; EC 2.3.1.6]
120471033: acetylcholinesterase [K01049; EC 3.1.1.7]
ache (120487758): acetylcholinesterase [K01049; EC 3.1.1.7]
prkcaa (120466805): protein kinase C alpha type [K02677; EC 2.7.11.13]
prkcab (120481535): protein kinase C alpha type [K02677; EC 2.7.11.13]
chrm1a (120460911): muscarinic acetylcholine receptor M1 [K04129]
chrm1b (120461745): muscarinic acetylcholine receptor M1 [K04129]
chrm2b (120469084): muscarinic acetylcholine receptor M2 [K04130]
chrm2a (120471031): muscarinic acetylcholine receptor M2a [K04130]
chrm3a (120478700): muscarinic acetylcholine receptor M1 [K04131]
chrm3b (120487117): muscarinic acetylcholine receptor M3 [K04131]
120487381: muscarinic acetylcholine receptor M3-like [K04131]
chrm4b (120475359): muscarinic acetylcholine receptor M2 [K04132]
chrm4a (120493456): muscarinic acetylcholine receptor M4 [K04132]
120477877: muscarinic acetylcholine receptor M5-like [K04133]
chrm5a (120477946): muscarinic acetylcholine receptor M5-like [K04133]
chrm5b (120493546): muscarinic acetylcholine receptor M5b [K04133]
adra1aa (120481318): adrenoceptor alpha 1Aa [K04135]
adra1ab (120482424): alpha-1A adrenergic receptor [K04135]
adra1bb (120460826): adrenoceptor alpha 1Bb [K04136]
adra1ba (120494458): alpha-1A adrenergic receptor [K04136]
adra1d (120491406): alpha-1D adrenergic receptor-like [K04137]
120491409: alpha-1D adrenergic receptor-like [K04137]
adra2a (120495171): alpha-2A adrenergic receptor [K04138]
adra2b (120473558): alpha-2B adrenergic receptor [K04139]
120488018: alpha-2B adrenergic receptor [K04139]
adra2da (120465343): alpha-2Da adrenergic receptor [K04140]
adra2c (120492215): alpha-2C adrenergic receptor [K04140]
adra2db (120494482): alpha-2Db adrenergic receptor [K04140]
adrb1 (120474591): beta-1 adrenergic receptor [K04141]
adrb2a (120474358): adrenoceptor beta 2, surface a [K04142]
adrb2b (120481931): adrenoceptor beta 2, surface b [K04142]
drd1a (120460680): D(1) dopamine receptor [K04144]
drd1b (120481050): dopamine receptor D1b [K04144]
drd2l (120471230): dopamine receptor D2 like [K04145]
drd2b (120472370): dopamine receptor D2b [K04145]
drd2a (120478462): dopamine receptor D2a [K04145]
parietopsin (120495601): parietopsin isoform X1 [K04145]
drd3 (120476053): D(3) dopamine receptor isoform X1 [K04146]
drd4-rs (120476541): dopamine receptor D4 related sequence [K04147]
drd4b (120492597): dopamine receptor D4b [K04147]
hrh1 (120460718): histamine H1 receptor [K04149]
hrh2a (120465251): histamine receptor H2a [K04150]
hrh2b (120482343): histamine receptor H2b [K04150]
120461557: histamine H3 receptor [K04151]
hrh3 (120493276): histamine H3 receptor [K04151]
htr1fb (120461346): 5-hydroxytryptamine receptor 1F-like [K04153]
120461348: 5-hydroxytryptamine receptor 1F-like [K04153]
120475496: 5-hydroxytryptamine receptor 1E [K04153]
htr1e (120475497): LOW QUALITY PROTEIN: 5-hydroxytryptamine receptor 1E-like [K04153]
htr1b (120476670): 5-hydroxytryptamine receptor 1B [K04153]
htr1d (120484527): 5-hydroxytryptamine receptor 1D [K04153]
htr1aa (120485094): 5-hydroxytryptamine (serotonin) receptor 1A a [K04153]
htr1fa (120486972): 5-hydroxytryptamine receptor 1F [K04153]
htr1ab (120490752): 5-hydroxytryptamine (serotonin) receptor 1A b [K04153]
htr2cl1 (120462610): 5-hydroxytryptamine (serotonin) receptor 2C, G protein-coupled-like 1 [K04157]
htr2aa (120467237): 5-hydroxytryptamine receptor 2A [K04157]
htr2ab (120491325): 5-hydroxytryptamine receptor 2A [K04157]
htr2b (120491881): 5-hydroxytryptamine receptor 2B [K04157]
120460623: 5-hydroxytryptamine receptor 4-like [K04160]
120460632: 5-hydroxytryptamine receptor 4-like [K04160]
htr4 (120464856): 5-hydroxytryptamine receptor 4 isoform X1 [K04160]
si:dkey-247m21.3 (120490842): 5-hydroxytryptamine receptor 4 isoform X1 [K04160]
htr5aa (120483053): 5-hydroxytryptamine (serotonin) receptor 5A, genome duplicate a isoform X1 [K04161]
htr5ab (120491052): 5-hydroxytryptamine (serotonin) receptor 5A, genome duplicate b [K04161]
120491053: 5-hydroxytryptamine receptor 5A-like [K04161]
htr6 (120462926): 5-hydroxytryptamine receptor 6 [K04162]
htr7a (120468308): 5-hydroxytryptamine receptor 7 [K04163]
htr7c (120469886): 5-hydroxytryptamine receptor 7 [K04163]
htr7b (120481918): 5-hydroxytryptamine receptor 7 [K04163]
120488727: 5-hydroxytryptamine receptor 7-like [K04163]
htr7 (120488807): 5-hydroxytryptamine receptor 7-like [K04163]
mc3r (120484320): melanocortin receptor 3 [K04201]
mc4r (120482041): melanocortin receptor 4 [K04202]
oprd1a (120463726): opioid receptor, delta 1a [K04213]
oprd1b (120484249): opioid receptor, delta 1b [K04213]
oprk1 (120481629): kappa-type opioid receptor [K04214]
oprm1 (120480043): mu-type opioid receptor [K04215]
120462898: delta-type opioid receptor [K04216]
oprl1 (120463723): nociceptin receptor [K04216]
tacr1a (120469470): tachykinin receptor 1a isoform X1 [K04222]
tacr1b (120482553): tachykinin receptor 1b isoform X1 [K04222]
tacr2 (120479370): substance-K receptor [K04223]
120463313: neuromedin-K receptor [K04224]
tacr3l (120489132): tachykinin receptor 3-like [K04224]
tacr3a (120491482): tachykinin receptor 3a [K04224]
120464207: adenosine receptor A1 [K04265]
adora1b (120469180): adenosine receptor A1b [K04265]
adora3a.2 (120493367): adenosine receptor A1 [K04265]
120493368: adenosine receptor A1 [K04265]
adora3a.1 (120493369): adenosine receptor A3-like [K04265]
adora2ab (120477324): adenosine A2a receptor b [K04266]
adora2aa (120484568): adenosine A2a receptor a [K04266]
adora2b (120472139): adenosine receptor A2b-like [K04267]
120480596: adenosine receptor A3 [K04268]
p2ry2.3 (120473745): P2Y purinoceptor 2 [K04269]
p2ry2.1 (120473746): P2Y purinoceptor 2-like [K04269]
120459893: P2Y purinoceptor 1-like [K04270]
p2ry1 (120460032): P2Y purinoceptor 1-like [K04270]
si:dkey-78k11.9 (120462976): P2Y purinoceptor 1 [K04270]
p2ry4 (120474435): P2Y purinoceptor 4 [K04271]
p2ry6 (120473713): P2Y purinoceptor 3 [K04272]
p2ry12 (120464583): P2Y purinoceptor 12 isoform X1 [K04298]
120470508: P2Y purinoceptor 14 [K04299]
gpr206 (120470515): P2Y purinoceptor 14-like [K04299]
prkacab (120460052): cAMP-dependent protein kinase catalytic subunit alpha [K04345; EC 2.7.11.11]
prkacbb (120461561): protein kinase, cAMP-dependent, catalytic, beta b isoform X1 [K04345; EC 2.7.11.11]
prkacba (120464256): protein kinase, cAMP-dependent, catalytic, beta a [K04345; EC 2.7.11.11]
120491168: cAMP-dependent protein kinase catalytic subunit alpha [K04345; EC 2.7.11.11]
gng14 (120473126): GGL domain-containing protein [K04347]
gng12a (120482894): guanine nucleotide-binding protein G(I)/G(S)/G(O) subunit gamma-12a [K04347]
gng12b (120493109): guanine nucleotide-binding protein G(I)/G(S)/G(O) subunit gamma-12 [K04347]
gnao1b (120473178): guanine nucleotide binding protein (G protein), alpha activating activity polypeptide O, b [K04534]
gnao1a (120487702): guanine nucleotide binding protein (G protein), alpha activating activity polypeptide O, a isoform X1 [K04534]
gnb1a (120481184): guanine nucleotide-binding protein G(I)/G(S)/G(T) subunit beta-1 [K04536]
gnb1b (120493639): guanine nucleotide binding protein (G protein), beta polypeptide 1b [K04536]
gnb2 (120469986): guanine nucleotide-binding protein G(I)/G(S)/G(T) subunit beta-2 [K04537]
gnb4a (120461365): guanine nucleotide-binding protein subunit beta-4 [K04538]
gnb4b (120480476): guanine nucleotide-binding protein G(I)/G(S)/G(T) subunit beta-1 [K04538]
gnb5a (120477772): guanine nucleotide-binding protein subunit beta-5a [K04539]
gnb5b (120486039): guanine nucleotide-binding protein subunit beta-5b [K04539]
gng3 (120494666): guanine nucleotide-binding protein G(I)/G(S)/G(O) subunit gamma-3 [K04540]
gng4 (120460585): guanine nucleotide-binding protein G(I)/G(S)/G(O) subunit gamma-4 [K04541]
gng5 (120471419): guanine nucleotide-binding protein G(I)/G(S)/G(O) subunit gamma-5 [K04542]
si:ch211-286b5.5 (120488027): guanine nucleotide-binding protein G(I)/G(S)/G(O) subunit gamma-5 [K04542]
si:dkey-204f11.64 (120490291): guanine nucleotide-binding protein G(I)/G(S)/G(O) subunit gamma-5 [K04542]
gng8 (120489985): guanine nucleotide-binding protein G(I)/G(S)/G(O) subunit gamma-8 [K04544]
gng10 (120471648): guanine nucleotide-binding protein G(I)/G(S)/G(O) subunit gamma-10 [K04545]
gng13a (120463732): guanine nucleotide-binding protein G(I)/G(S)/G(O) subunit gamma-13a [K04547]
gng13b (120490365): guanine nucleotide-binding protein G(I)/G(S)/G(O) subunit gamma-13b [K04547]
gngt1 (120485081): guanine nucleotide-binding protein G(T) subunit gamma-T1-like [K04548]
gngt1 (120485083): guanine nucleotide-binding protein G(T) subunit gamma-T1 [K04548]
gngt2b (120469004): guanine nucleotide-binding protein G(I)/G(S)/G(O) subunit gamma-T2b [K04549]
gngt2a (120490087): guanine nucleotide-binding protein G(I)/G(S)/G(O) subunit gamma-T2a [K04549]
grm1b (120480202): metabotropic glutamate receptor 1b isoform X1 [K04603]
grm1a (120494051): metabotropic glutamate receptor 1 isoform X1 [K04603]
grm5b (120470716): metabotropic glutamate receptor 5b [K04604]
grm5a (120476443): glutamate receptor, metabotropic 5a [K04604]
grm2b (120480739): glutamate receptor, metabotropic 2b [K04605]
grm2a (120491519): glutamate receptor, metabotropic 2a [K04605]
grm3 (120462077): metabotropic glutamate receptor 3 [K04606]
grm4 (120493998): metabotropic glutamate receptor 4 isoform X1 [K04607]
grm6a (120475219): glutamate receptor, metabotropic 6a [K04608]
grm6b (120480678): glutamate receptor, metabotropic 6b [K04608]
grm8a (120470945): glutamate receptor, metabotropic 8a isoform X1 [K04610]
gabbr1a (120477670): gamma-aminobutyric acid type B receptor subunit 1 [K04615]
120484718: gamma-aminobutyric acid type B receptor subunit 2 [K04615]
gabbr1b (120485190): gamma-aminobutyric acid type B receptor subunit 1 isoform X1 [K04615]
gabbr2 (120485218): gamma-aminobutyric acid type B receptor subunit 2 [K04615]
gnai3 (120469131): guanine nucleotide-binding protein G(i) subunit alpha [K04630]
gnaia (120469185): guanine nucleotide binding protein (G protein), alpha inhibiting activity polypeptide a [K04630]
gnai1 (120476931): guanine nucleotide-binding protein G(i) subunit alpha-1 [K04630]
gnai2a (120480444): guanine nucleotide-binding protein G(i) subunit alpha-2a [K04630]
gnai2b (120494115): guanine nucleotide-binding protein G(i) subunit alpha-2b [K04630]
gnas (120493731): guanine nucleotide-binding protein G(s) subunit alpha isoform X1 [K04632]
gnal (120482774): guanine nucleotide-binding protein G(olf) subunit alpha-like isoform X1 [K04633]
gnal2 (120488089): guanine nucleotide binding protein (G protein), alpha activating activity polypeptide, olfactory type 2 isoform X1 [K04633]
gnaq (120472260): guanine nucleotide-binding protein G(q) subunit alpha [K04634]
gna11b (120487915): guanine nucleotide-binding protein subunit alpha-11b [K04635]
gna11a (120495270): guanine nucleotide-binding protein subunit alpha-11a isoform X1 [K04635]
chrna3 (120459933): neuronal acetylcholine receptor subunit alpha-3 [K04805]
chrna4b (120466689): neuronal acetylcholine receptor subunit alpha-4b [K04806]
chrna6 (120494073): neuronal acetylcholine receptor subunit alpha-6 isoform X1 [K04808]
120460396: neuronal acetylcholine receptor subunit alpha-7 isoform X1 [K04809]
chrna11 (120483659): cholinergic receptor, nicotinic, alpha 11 isoform X1 [K04809]
chrna7a (120492587): neuronal acetylcholine receptor subunit alpha-7a [K04809]
chrna8 (120494046): neuronal acetylcholine receptor subunit alpha-7 isoform X1 [K04809]
chrnb5b (120465651): LOW QUALITY PROTEIN: neuronal acetylcholine receptor subunit beta-2 [K04813]
chrnb2 (120484476): neuronal acetylcholine receptor subunit beta-2 [K04813]
chrnb5a (120494103): neuronal acetylcholine receptor subunit beta-2 [K04813]
chrnb4 (120459932): neuronal acetylcholine receptor subunit beta-4 isoform X1 [K04815]
120460771: zinc-activated ligand-gated ion channel [K04819]
120464461: 5-hydroxytryptamine receptor 3A-like [K04819]
120474625: 5-hydroxytryptamine receptor 3A-like [K04819]
120491736: 5-hydroxytryptamine receptor 3A-like [K04819]
120491843: 5-hydroxytryptamine receptor 3E-like [K04819]
120491846: 5-hydroxytryptamine receptor 3C [K04819]
120494933: 5-hydroxytryptamine receptor 3A [K04819]
slc6a1b (120460695): sodium- and chloride-dependent GABA transporter 1b [K05034]
slc6a1l (120477184): sodium- and chloride-dependent GABA transporter 1 [K05034]
slc6a1a (120479043): sodium- and chloride-dependent GABA transporter 1a [K05034]
slc6a2 (120491040): sodium-dependent noradrenaline transporter [K05035]
slc6a3 (120465478): sodium-dependent dopamine transporter [K05036]
slc6a4b (120469304): solute carrier family 6 member 4b [K05037]
slc6a4a (120472426): solute carrier family 6 member 4a [K05037]
120469872: sodium- and chloride-dependent glycine transporter 2-like [K05038]
slc6a5 (120470318): sodium- and chloride-dependent glycine transporter 2-like [K05038]
slc6a9 (120482667): sodium- and chloride-dependent glycine transporter 1 isoform X1 [K05038]
slc6a11b (120460694): sodium- and chloride-dependent GABA transporter 3 [K05044]
120473828: sodium- and chloride-dependent GABA transporter 2-like [K05045]
120473848: sodium- and chloride-dependent GABA transporter 2-like [K05045]
120473852: sodium- and chloride-dependent GABA transporter 2-like [K05045]
120473875: sodium- and chloride-dependent GABA transporter 2-like [K05045]
120473882: sodium- and chloride-dependent GABA transporter 2-like [K05045]
slc6a13 (120460375): sodium- and chloride-dependent GABA transporter 2 [K05046]
120477182: sodium- and chloride-dependent GABA transporter 2-like isoform X1 [K05046]
120490356: sodium- and chloride-dependent GABA transporter 2-like isoform X1 [K05046]
slc6a22.2 (120491268): solute carrier family 6 member 22, tandem duplicate 2 [K05046]
slc6a22.1 (120491459): solute carrier family 6 member 22, tandem duplicate 1 isoform X1 [K05046]
gabra6a (120461167): gamma-aminobutyric acid receptor subunit alpha-6a isoform X1 [K05175]
gabra4 (120473313): gamma-aminobutyric acid receptor subunit alpha-4 [K05175]
gabra2b (120473324): gamma-aminobutyric acid receptor subunit alpha-2 [K05175]
120476503: gamma-aminobutyric acid receptor subunit alpha-3 [K05175]
gabra2a (120479867): gamma-aminobutyric acid receptor subunit alpha-2 isoform X1 [K05175]
gabra1 (120490777): gamma-aminobutyric acid receptor subunit alpha-1 [K05175]
gabra6b (120490891): gamma-aminobutyric acid receptor subunit alpha-6 isoform X1 [K05175]
gabra5 (120491720): gamma-aminobutyric acid receptor subunit alpha-5 isoform X1 [K05175]
gabrb2a (120461030): gamma-aminobutyric acid receptor subunit beta-2a isoform X1 [K05181]
gabrb1 (120479679): gamma-aminobutyric acid receptor subunit beta-1 isoform X1 [K05181]
gabrb2b (120490858): gamma-aminobutyric acid receptor subunit beta-2 [K05181]
gabrb3 (120491719): gamma-aminobutyric acid receptor subunit beta-3 isoform X1 [K05181]
gabrd (120481236): gamma-aminobutyric acid receptor subunit delta [K05184]
gabrg1 (120479680): gamma-aminobutyric acid receptor subunit gamma-1 [K05186]
gabrg2 (120490815): gamma-aminobutyric acid receptor subunit gamma-2 isoform X1 [K05186]
gabrg3 (120491721): gamma-aminobutyric acid receptor subunit gamma-3 isoform X1 [K05186]
gabrzb (120460636): gamma-aminobutyric acid receptor subunit pi [K05189]
gabrp (120474363): gamma-aminobutyric acid receptor subunit pi isoform X1 [K05189]
gabrz (120474573): gamma-aminobutyric acid type A receptor subunit zeta [K05189]
120462450: gamma-aminobutyric acid receptor subunit rho-1 [K05190]
gabrr2b (120474108): gamma-aminobutyric acid receptor subunit rho-2-like [K05190]
120474121: gamma-aminobutyric acid receptor subunit rho-2-like [K05190]
gabrr1 (120474123): gamma-aminobutyric acid receptor subunit rho-1-like [K05190]
gabrr2a (120479222): gamma-aminobutyric acid receptor subunit rho-2a [K05190]
gabrr3a (120482414): gamma-aminobutyric acid receptor subunit rho-3a [K05190]
120488257: gamma-aminobutyric acid receptor subunit rho-3 isoform X1 [K05190]
gabrb4 (120461899): gamma-aminobutyric acid receptor subunit beta-4 [K05192]
glra1 (120484932): glycine receptor subunit alphaZ1 isoform X1 [K05193]
glra3 (120492738): glycine receptor subunit alpha-3 isoform X1 [K05195]
120493107: glycine receptor subunit alpha-3-like isoform X1 [K05195]
glrbb (120474338): glycine receptor, beta b [K05196]
glrba (120493884): glycine receptor, beta a isoform X1 [K05196]
gria1a (120474373): glutamate receptor 1a isoform X1 [K05197]
gria1b (120494626): glutamate receptor 1b isoform X1 [K05197]
gria2b (120474337): glutamate receptor 2b isoform X1 [K05198]
gria2a (120493861): glutamate receptor 2a isoform X1 [K05198]
gria3a (120469600): glutamate receptor 3a isoform X1 [K05199]
gria3b (120494806): glutamate receptor 3b isoform X1 [K05199]
gria4a (120470706): glutamate receptor 4a isoform X1 [K05200]
gria4b (120490881): glutamate receptor 4b isoform X1 [K05200]
grik1a (120476489): glutamate receptor ionotropic, kainate 1 isoform X1 [K05201]
grik1b (120483568): glutamate receptor ionotropic, kainate 1 isoform X1 [K05201]
grik2 (120462640): glutamate receptor ionotropic, kainate 2 [K05202]
120471029: glutamate receptor ionotropic, kainate 2 isoform X1 [K05202]
grik3 (120462683): glutamate receptor ionotropic, kainate 3 [K05203]
grik4 (120478695): glutamate receptor ionotropic, kainate 4 [K05204]
grik5 (120484590): glutamate receptor ionotropic, kainate 5 isoform X1 [K05205]
120485639: glutamate receptor ionotropic, kainate 5-like isoform X1 [K05205]
120485653: glutamate receptor ionotropic, kainate 5-like isoform X1 [K05205]
grin1b (120469655): glutamate receptor ionotropic, NMDA 1b isoform X1 [K05208]
grin1a (120490648): glutamate receptor ionotropic, NMDA 1a isoform X1 [K05208]
grin2ab (120463408): glutamate receptor ionotropic, NMDA 2A [K05209]
grin2aa (120489716): glutamate receptor ionotropic, NMDA 2A [K05209]
grin2ba (120468295): glutamate receptor ionotropic, NMDA 2B isoform X1 [K05210]
grin2bb (120489984): glutamate receptor, ionotropic, N-methyl D-aspartate 2B, genome duplicate b isoform X1 [K05210]
grin2cb (120474629): glutamate receptor ionotropic, NMDA 2C [K05211]
grin2ca (120490091): glutamate receptor, ionotropic, N-methyl D-aspartate 2Ca [K05211]
grin2da (120463476): glutamate receptor ionotropic, NMDA 2D [K05212]
grin2db (120484401): glutamate receptor ionotropic, NMDA 2D [K05212]
grin3a (120481878): glutamate receptor ionotropic, NMDA 3A [K05213]
grin3bb (120467153): glutamate receptor ionotropic, NMDA 3B [K05214]
grin3ba (120483251): glutamate receptor ionotropic, NMDA 3B [K05214]
p2rx1 (120481524): P2X purinoceptor 1 isoform X1 [K05215]
p2rx2 (120470048): P2X purinoceptor 2 [K05216]
p2rx3a (120460940): P2X purinoceptor 3a isoform X1 [K05217]
p2rx3b (120491851): P2X purinoceptor 3b isoform X1 [K05217]
p2rx4b (120484532): P2X purinoceptor 4b [K05218]
p2rx4a (120490744): P2X purinoceptor 4a [K05218]
p2rx5 (120461664): P2X purinoceptor 5 isoform X1 [K05219]
p2rx8 (120478595): purinergic receptor P2X, ligand-gated ion channel, 8 [K05219]
pomca (120482313): proopiomelanocortin a [K05228]
pomcb (120493405): proopiomelanocortin b [K05228]
agrp (120490971): agouti related protein [K05231]
120471207: protachykinin [K05239]
tac1 (120485177): protachykinin-1 isoform X1 [K05239]
tac3a (120463591): tachykinin-3a [K05240]
tac3b (120491404): tachykinin-3b [K05240]
slc1a1 (120477813): excitatory amino acid transporter 3 [K05612]
slc1a2a (120464836): excitatory amino acid transporter 2a [K05613]
slc1a2b (120478391): excitatory amino acid transporter 2b isoform X1 [K05613]
slc1a9 (120489457): solute carrier family 1 member 9 isoform X1 [K05613]
slc1a3b (120482128): solute carrier family 1 member 3b [K05614]
slc1a3a (120488107): solute carrier family 1 member 3a [K05614]
slc1a6 (120476398): excitatory amino acid transporter 4 [K05617]
slc1a7b (120463791): solute carrier family 1 member 7b [K05618]
slc1a8a (120464158): LOW QUALITY PROTEIN: excitatory amino acid transporter 5 [K05618]
slc1a8b (120464928): LOW QUALITY PROTEIN: solute carrier family 1 member 8b [K05618]
slc1a7a (120471387): solute carrier family 1 member 7a [K05618]
drd5a (120465257): D(1B) dopamine receptor [K05840]
120469091: D(1C) dopamine receptor [K05840]
drd7 (120469544): dopamine receptor D7 [K05840]
drd6b (120474465): D(5)-like dopamine receptor [K05840]
120481363: D(1) dopamine receptor [K05840]
plcb2 (120473275): 1-phosphatidylinositol 4,5-bisphosphate phosphodiesterase beta-2 isoform X1 [K05858; EC 3.1.4.11]
plcb3 (120477635): 1-phosphatidylinositol 4,5-bisphosphate phosphodiesterase beta-3 isoform X1 [K05858; EC 3.1.4.11]
plcb1l (120487906): 1-phosphatidylinositol 4,5-bisphosphate phosphodiesterase beta-1 isoform X1 [K05858; EC 3.1.4.11]
plcb1 (120492791): 1-phosphatidylinositol 4,5-bisphosphate phosphodiesterase beta-1-like [K05858; EC 3.1.4.11]
plcb4a (120492792): 1-phosphatidylinositol 4,5-bisphosphate phosphodiesterase beta-4 isoform X1 [K05858; EC 3.1.4.11]
gnb3a (120484636): guanine nucleotide-binding protein G(I)/G(S)/G(T) subunit beta-3a [K07825]
gnb3b (120485655): guanine nucleotide-binding protein G(I)/G(S)/G(T) subunit beta-3b [K07825]
gng2 (120479704): guanine nucleotide-binding protein G(I)/G(S)/G(O) subunit gamma-2 [K07826]
adcy1b (120461652): adenylate cyclase 1 [K08041; EC 4.6.1.1]
adcy1a (120493956): adenylate cyclase 1 [K08041; EC 4.6.1.1]
adcy2b (120485252): adenylate cyclase 2 [K08042; EC 4.6.1.1]
adcy2a (120495022): adenylate cyclase 2 [K08042; EC 4.6.1.1]
120460244: adenylate cyclase 3 [K08043; EC 4.6.1.1]
adcy3a (120462680): adenylate cyclase 3 [K08043; EC 4.6.1.1]
adcy5 (120469763): adenylate cyclase 5 [K08045; EC 4.6.1.1]
adcy6b (120463384): adenylate cyclase 6 [K08046; EC 4.6.1.1]
adcy6a (120488223): adenylate cyclase 6 [K08046; EC 4.6.1.1]
adcy7 (120468737): adenylate cyclase 7 [K08047; EC 4.6.1.1]
si:ch211-132f19.7 (120481867): adenylate cyclase 8 [K08048; EC 4.6.1.1]
si:dkey-206f10.1 (120494248): adenylate cyclase 8 [K08048; EC 4.6.1.1]
adcy8 (120495233): adenylate cyclase 8 [K08048; EC 4.6.1.1]
adcy9b (120489506): adenylate cyclase 9 [K08049; EC 4.6.1.1]
adcy9a (120495239): adenylate cyclase 9 [K08049; EC 4.6.1.1]
slc18a2 (120466822): synaptic vesicular amine transporter [K08155]
slc18a1 (120474859): chromaffin granule amine transporter isoform X1 [K08155]
p2ry11 (120489266): P2Y purinoceptor 11 isoform X1 [K08387]
p2ry13 (120464443): P2Y purinoceptor 13 isoform X1 [K08388]
slc17a8 (120461996): vesicular glutamate transporter 3 [K12302]
120467186: LOW QUALITY PROTEIN: vesicular glutamate transporter 2.1-like [K12302]
slc17a6a (120468118): vesicular glutamate transporter 2.2 [K12302]
slc17a6b (120468247): vesicular glutamate transporter 2.1 [K12302]
slc17a7b (120488109): vesicular glutamate transporter 1 isoform X1 [K12302]
slc17a7a (120489626): solute carrier family 17 member 7a [K12302]
slc17a9b (120463637): solute carrier family 17 member 9b [K12303]
slc17a9a (120469157): solute carrier family 17 member 9 [K12303]
slc5a7a (120461426): high affinity choline transporter 1 [K14387]
120480589: high-affinity choline transporter 1 [K14387]
slc18a3a (120479506): probable vesicular acetylcholine transporter-A [K14636]
slc18a3b (120487116): probable vesicular acetylcholine transporter-B [K14636]
slc32a1 (120464797): vesicular inhibitory amino acid transporter [K15015]
si:dkey-126h10.1 (120474299): vesicular inhibitory amino acid transporter [K15015]
pdyn (120463583): proenkephalin-B [K15840]
penka (120482755): proenkephalin a [K18832]
prkcba (120462903): protein kinase C, beta a isoform X1 [K19662; EC 2.7.11.13]
prkcbb (120489096): protein kinase C beta type isoform X1 [K19662; EC 2.7.11.13]
prkcg (120484709): protein kinase C alpha type [K19663; EC 2.7.11.13]
pnoca (120479160): prepronociceptin [K25696]
pnocb (120494146): prepronociceptin b [K25696]
ogfrl1 (120479688): opioid growth factor receptor-like protein 1 isoform X1 [K27951]
120480499: opioid growth factor receptor-like [K27951]
ogfr (120486450): opioid growth factor receptor [K27951]
